FAD biosynthesis in Castellaniella defragrans 65Phen

Class: Cofactor biosynthesis. Proteins placed by automatic annotation (unreviewed entries).

Sub-pathway: FAD from FMN
Step 1 of 1: FAD synthase (EC 2.7.7.2); riboflavin kinase (EC 2.7.1.26). Genes: BN940_11366 (W8X4C6)
  FMN + ATP + H(+) = FAD + diphosphate [RHEA:17237]
  riboflavin + ATP = FMN + ADP + H(+) [RHEA:14357]
